A KEGG organism pathway
Organism: Shewanella chilikensis (Prokaryotes > Bacteria > other Gammaproteobacteria > Shewanella)
Derived from the reference map by orthology, which does not show that the pathway is active here.

[Reactions]
Cyclohexane-1-carboxylate => trans-4-Hydroxycyclohexanecarboxylate. Cyclohexane-1-carboxylate + 2 Reduced ferredoxin + Oxygen + 2 H+ <=> trans-4-Hydroxycyclohexanecarboxylate + 2 Oxidized ferredoxin + H2O (R13327, EC 1.14.15.40). Catalysed by ferredoxin, 2Fe-2S: fdx (GII14_14465).
3-Oxoadipyl-CoA => Succinyl-CoA + Acetyl-CoA. Succinyl-CoA + Acetyl-CoA <=> CoA + 3-Oxoadipyl-CoA (R00829, EC 2.3.1.16). Catalysed by acetyl-CoA acyltransferase: fadA (GII14_00065), fadI (GII14_13455).
3-Hydroxypimeloyl-CoA => 3-Oxopimeloyl-CoA. 3-Hydroxypimeloyl-CoA + NAD+ <=> 3-Oxopimeloyl-CoA + NADH + H+ (R05305, EC 1.1.1.35). Catalysed by 3-hydroxyacyl-CoA dehydrogenase / enoyl-CoA hydratase / 3-hydroxybutyryl-CoA epimerase: fadJ (GII14_13450); 3-hydroxyacyl-CoA dehydrogenase / enoyl-CoA hydratase / 3-hydroxybutyryl-CoA epimerase / enoyl-CoA isomerase: fadB (GII14_00070).
3-Oxopimeloyl-CoA => Glutaryl-CoA. 3-Oxopimeloyl-CoA + CoA <=> Glutaryl-CoA + Acetyl-CoA (R05586, EC 2.3.1.16). Catalysed by acetyl-CoA acyltransferase: fadA, fadI.
Glutaryl-CoA => Crotonoyl-CoA. Glutaryl-CoA + Electron-transferring flavoprotein <=> Crotonoyl-CoA + Reduced electron-transferring flavoprotein + CO2 (R02488, EC 1.3.8.6). Catalysed by glutaryl-CoA dehydrogenase: GII14_16920.
Crotonoyl-CoA => (S)-3-Hydroxybutanoyl-CoA. (S)-3-Hydroxybutanoyl-CoA <=> Crotonoyl-CoA + H2O (R03026, EC 4.2.1.17). Catalysed by 3-hydroxyacyl-CoA dehydrogenase / enoyl-CoA hydratase / 3-hydroxybutyryl-CoA epimerase: fadJ; 3-hydroxyacyl-CoA dehydrogenase / enoyl-CoA hydratase / 3-hydroxybutyryl-CoA epimerase / enoyl-CoA isomerase: fadB.
Acetoacetyl-CoA => Acetyl-CoA. 2 Acetyl-CoA <=> CoA + Acetoacetyl-CoA (R00238, EC 2.3.1.16, 2.3.1.9). Catalysed by acetyl-CoA C-acetyltransferase: GII14_09020; acetyl-CoA acyltransferase: fadA, fadI.
Glutaconyl-1-CoA => Crotonoyl-CoA. Glutaconyl-1-CoA <=> Crotonoyl-CoA + CO2 (R03028, EC 1.3.8.6, 7.2.4.5). Catalysed by carboxybiotin decarboxylase: GII14_07240.

Name of this pathway: Benzoate degradation - Shewanella chilikensis
KEGG pathway schk00362
Class: Metabolism > Xenobiotics biodegradation and metabolism
